# Cell cycle organisation > cytokinesis > preprophase microtubule organization

Organism: Zostera marina
Source: MapMan bin assignment (PLAZA 5.0)

Cell cycle organisation > cytokinesis > preprophase microtubule organization > microtubule-associated protein (MOR1) (1):
- Zosma06g21990

Cell cycle organisation > cytokinesis > preprophase microtubule organization > TON1-TRM-PP2A (TTP) preprophase band formation complex (13):
Zosma04g20580, Zosma03g04020, Zosma05g14190, Zosma03g18350, Zosma05g05100, Zosma01g02060, Zosma01g03380, Zosma03g02740, Zosma06g23370, Zosma06g27510, Zosma06g09800, Zosma03g25490, Zosma03g29540

Cell cycle organisation > cytokinesis > preprophase microtubule organization > microtubule orientation regulator (CLASP) (2):
- Zosma01g34750
- Zosma05g24610

Cell cycle organisation > cytokinesis > preprophase microtubule organization > microtubule orientation-stabilizing factor (SABRE) (2):
- Zosma03g26340
- Zosma01g19770

Cell cycle organisation > cytokinesis > preprophase microtubule organization > microtubule-based motor protein (Kinesin-14) (1):
- Zosma05g18470

Identifier: 13.4.1
Parent bin: Cell cycle organisation > cytokinesis
Child terms with annotated genes: Cell cycle organisation > cytokinesis > preprophase microtubule organization > microtubule-associated protein (MOR1) (1); Cell cycle organisation > cytokinesis > preprophase microtubule organization > TON1-TRM-PP2A (TTP) preprophase band formation complex (13); Cell cycle organisation > cytokinesis > preprophase microtubule organization > microtubule orientation regulator (CLASP) (2); Cell cycle organisation > cytokinesis > preprophase microtubule organization > microtubule orientation-stabilizing factor (SABRE) (2); Cell cycle organisation > cytokinesis > preprophase microtubule organization > microtubule-based motor protein (Kinesin-14) (1)
